IMP biosynthesis via salvage pathway in Flammeovirga pacifica

Class: Purine metabolism. Proteins placed by automatic annotation (unreviewed entries).

Sub-pathway: IMP from hypoxanthine
Step 1 of 1: hypoxanthine phosphoribosyltransferase (EC 2.4.2.8). Genes: NH26_07925 (A0A1S1YZ44)
  GMP + diphosphate = guanine + 5-phospho-alpha-D-ribose 1-diphosphate [RHEA:25424]
  IMP + diphosphate = hypoxanthine + 5-phospho-alpha-D-ribose 1-diphosphate [RHEA:17973]
